A KEGG organism pathway
Organism: Rhizobium gallicum bv. gallicum (Prokaryotes > Bacteria > Alphaproteobacteria > Rhizobium)
Genes are placed on KEGG's reference pathway by orthology. The organism may not use every step.

[Reaction sequence 1]
Step 1: L-Glutamate => L-Glutamyl 5-phosphate. ATP + L-Glutamate <=> ADP + L-Glutamyl 5-phosphate (R00239, EC 2.7.2.11). Catalysed by glutamate 5-kinase: proB (RGR602_CH03994).
Step 2: L-Glutamyl 5-phosphate => L-Glutamate 5-semialdehyde. L-Glutamate 5-semialdehyde + Orthophosphate + NADP+ <=> L-Glutamyl 5-phosphate + NADPH + H+ (R03313, EC 1.2.1.41). Catalysed by glutamate-5-semialdehyde dehydrogenase: proA (RGR602_CH03995).
Step 3: L-Glutamate 5-semialdehyde <=> (S)-1-Pyrroline-5-carboxylate. L-Glutamate 5-semialdehyde <=> (S)-1-Pyrroline-5-carboxylate + H2O (R03314). Non-enzymatic.
Step 4: (S)-1-Pyrroline-5-carboxylate <=> L-Proline. L-Proline + NADP+ <=> (S)-1-Pyrroline-5-carboxylate + NADPH + H+ (R01251, EC 1.5.1.2). Catalysed by pyrroline-5-carboxylate reductase: proC (RGR602_CH02645).

[Reaction sequence 2]
Step 1: L-Arginine => L-Ornithine. L-Arginine + H2O <=> L-Ornithine + Urea (R00551, EC 3.5.3.1). Catalysed by arginase: arcB (RGR602_CH03774).
Step 2: L-Ornithine => Putrescine. L-Ornithine <=> Putrescine + CO2 (R00670, EC 4.1.1.17). Catalysed by ornithine decarboxylase: RGR602_CH03539.

[Reaction sequence 3]
Step 1: L-Proline => (S)-1-Pyrroline-5-carboxylate. L-Proline + Quinone <=> (S)-1-Pyrroline-5-carboxylate + Hydroquinone (R01253, EC 1.5.5.2). Catalysed by RHH-type transcriptional regulator, proline utilization regulon repressor / proline dehydrogenase / delta 1-pyrroline-5-carboxylate dehydrogenase: putA (RGR602_PC01651).
Step 2: (S)-1-Pyrroline-5-carboxylate <=> L-Glutamate 5-semialdehyde. L-Glutamate 5-semialdehyde <=> (S)-1-Pyrroline-5-carboxylate + H2O (R03314). Non-enzymatic.
Step 3: L-Glutamate 5-semialdehyde => L-Glutamate. L-Glutamate 5-semialdehyde + NADP+ + H2O <=> L-Glutamate + NADPH + H+ (R13148, EC 1.2.1.88). Catalysed by RHH-type transcriptional regulator, proline utilization regulon repressor / proline dehydrogenase / delta 1-pyrroline-5-carboxylate dehydrogenase: putA.

[Reaction sequence 4]
Step 1: L-Ornithine <=> L-Glutamate 5-semialdehyde. L-Ornithine + 2-Oxoglutarate <=> L-Glutamate 5-semialdehyde + L-Glutamate (R00667, EC 2.6.1.13). Catalysed by ornithine--oxo-acid transaminase: rocD (RGR602_CH03775).
Step 2: L-Glutamate 5-semialdehyde <=> (S)-1-Pyrroline-5-carboxylate. L-Glutamate 5-semialdehyde <=> (S)-1-Pyrroline-5-carboxylate + H2O (R03314). Non-enzymatic.
Step 3: (S)-1-Pyrroline-5-carboxylate <=> L-Proline. L-Proline + NAD+ <=> (S)-1-Pyrroline-5-carboxylate + NADH + H+ (R01248, EC 1.5.1.2). Catalysed by pyrroline-5-carboxylate reductase: proC. Alternatively: Reaction R01251 (proC), as in step 4 of reaction sequence 1.
Step 4: L-Proline => (S)-1-Pyrroline-5-carboxylate. Reaction R01253 (putA), as in step 1 of reaction sequence 3.

[Reaction sequence 5 (genes listed for only part of it)]
Step 1: Putrescine => gamma-L-Glutamylputrescine. Reaction R07414. No gene is listed for this step.
Step 2: gamma-L-Glutamylputrescine => gamma-Glutamyl-gamma-aminobutyraldehyde. gamma-L-Glutamylputrescine + H2O + Oxygen <=> gamma-Glutamyl-gamma-aminobutyraldehyde + Ammonia + Hydrogen peroxide (R07415, EC 1.4.3.-). Catalysed by gamma-glutamylputrescine oxidase: ordL (RGR602_CH00763).
Step 3: gamma-Glutamyl-gamma-aminobutyraldehyde => 4-(L-gamma-Glutamylamino)butanoate. gamma-Glutamyl-gamma-aminobutyraldehyde + NAD+ + H2O <=> 4-(L-gamma-Glutamylamino)butanoate + NADH + H+ (R07417, EC 1.2.1.99). Catalysed by 4-(gamma-glutamylamino)butanal dehydrogenase: RGR602_PC01661. Alternatively: gamma-Glutamyl-gamma-aminobutyraldehyde + NADP+ + H2O <=> 4-(L-gamma-Glutamylamino)butanoate + NADPH + H+ (R07418, EC 1.2.1.99). Catalysed by 4-(gamma-glutamylamino)butanal dehydrogenase: RGR602_PC01661.
Step 4: 4-(L-gamma-Glutamylamino)butanoate => 4-Aminobutanoate. Reaction R07419. No gene is listed for this step.

[Reaction sequence 6 (genes listed for only part of it)]
Step 1: Putrescine => N-Acetylputrescine. Reaction R01156. No gene is listed for this step.
Step 2: N-Acetylputrescine => N4-Acetylaminobutanal. N-Acetylputrescine + H2O + Oxygen <=> N4-Acetylaminobutanal + Ammonia + Hydrogen peroxide (R04025, EC 1.4.3.4). Catalysed by monoamine oxidase: RGR602_PC00706.
Step 3: N4-Acetylaminobutanal => 4-Acetamidobutanoate. N4-Acetylaminobutanal + NAD+ + H2O <=> 4-Acetamidobutanoate + NADH + H+ (R05050, EC 1.2.1.3). Catalysed by aldehyde dehydrogenase (NAD+): RGR602_CH00669.
Step 4: 4-Acetamidobutanoate => 4-Aminobutanoate. Reaction R01987. No gene is listed for this step.

[Further reactions]
Agmatine => Putrescine. Agmatine + H2O <=> Putrescine + Urea (R01157, EC 3.5.3.11). Catalysed by agmatinase: RGR602_PC00782, speB-1 (RGR602_CH01435).
4-Guanidinobutanamide => 4-Guanidinobutanoate. 4-Guanidinobutanamide + H2O <=> 4-Guanidinobutanoate + Ammonia (R03180, EC 3.5.1.4). Catalysed by amidase: RGR602_PC02019.
N-Carbamoylputrescine => Putrescine. N-Carbamoylputrescine + H2O <=> Putrescine + CO2 + Ammonia (R01152, EC 3.5.1.53). Catalysed by N-carbamoylputrescine amidase: RGR602_PC00329.
4-Aminobutyraldehyde => 4-Aminobutanoate. 4-Aminobutyraldehyde + NADP+ + H2O <=> 4-Aminobutanoate + NADPH + H+ (R01986, EC 1.2.1.3). Catalysed by aldehyde dehydrogenase (NAD+): RGR602_CH00669.
4-Aminobutyraldehyde => 4-Aminobutanoate. 4-Aminobutyraldehyde + NAD+ + H2O <=> 4-Aminobutanoate + NADH + H+ (R02549, EC 1.2.1.19, 1.2.1.3). Catalysed by aldehyde dehydrogenase (NAD+): RGR602_CH00669; aminobutyraldehyde dehydrogenase: prr (RGR602_CH03580).
Putrescine => 4-Aminobutyraldehyde. Putrescine + Pyruvate <=> 4-Aminobutyraldehyde + L-Alanine (R08714, EC 2.6.1.113). Catalysed by putrescine---pyruvate transaminase: RGR602_CH01241, RGR602_CH00664.
Creatinine <=> Creatine. Creatinine + H2O <=> Creatine (R01884, EC 3.5.2.10). Catalysed by creatinine amidohydrolase: RGR602_PC00654, RGR602_CH03533.
Creatinine => N-Methylhydantoin. Creatinine + H2O <=> N-Methylhydantoin + Ammonia (R02922, EC 3.5.4.21). Catalysed by cytosine/creatinine deaminase: RGR602_PC00649, codA (RGR602_PC02023).
L-Glutamate 5-semialdehyde => L-Glutamate. L-Glutamate 5-semialdehyde + NAD+ + H2O <=> L-Glutamate + NADH + H+ (R00245, EC 1.2.1.88). Catalysed by RHH-type transcriptional regulator, proline utilization regulon repressor / proline dehydrogenase / delta 1-pyrroline-5-carboxylate dehydrogenase: putA.
(S)-1-Pyrroline-5-carboxylate => L-Glutamate. (S)-1-Pyrroline-5-carboxylate + NAD+ + 2 H2O <=> L-Glutamate + NADH + H+ (R00707, EC 1.2.1.88). Catalysed by RHH-type transcriptional regulator, proline utilization regulon repressor / proline dehydrogenase / delta 1-pyrroline-5-carboxylate dehydrogenase: putA.
L-1-Pyrroline-3-hydroxy-5-carboxylate => Hydroxyproline. Hydroxyproline + NAD+ <=> L-1-Pyrroline-3-hydroxy-5-carboxylate + NADH + H+ (R03291, EC 1.5.1.2). Catalysed by pyrroline-5-carboxylate reductase: proC.
L-1-Pyrroline-3-hydroxy-5-carboxylate => Hydroxyproline. Hydroxyproline + NADP+ <=> L-1-Pyrroline-3-hydroxy-5-carboxylate + NADPH + H+ (R03293, EC 1.5.1.2). Catalysed by pyrroline-5-carboxylate reductase: proC.
L-4-Hydroxyglutamate semialdehyde => L-erythro-4-Hydroxyglutamate. L-erythro-4-Hydroxyglutamate + NADH + H+ <=> L-4-Hydroxyglutamate semialdehyde + NAD+ + H2O (R05051, EC 1.2.1.88). Catalysed by RHH-type transcriptional regulator, proline utilization regulon repressor / proline dehydrogenase / delta 1-pyrroline-5-carboxylate dehydrogenase: putA.
L-erythro-4-Hydroxyglutamate => (4R)-4-Hydroxy-2-oxoglutarate. L-erythro-4-Hydroxyglutamate + 2-Oxoglutarate <=> (4R)-4-Hydroxy-2-oxoglutarate + L-Glutamate (R05052, EC 2.6.1.1). Catalysed by aspartate aminotransferase: aatA-1 (RGR602_CH02629), aatB (RGR602_PC00452), aatA-2 (RGR602_PC01981).
L-erythro-4-Hydroxyglutamate => (4R)-4-Hydroxy-2-oxoglutarate. D-Aspartate + (4R)-4-Hydroxy-2-oxoglutarate <=> Oxaloacetate + L-erythro-4-Hydroxyglutamate (R05053, EC 2.6.1.21). Catalysed by D-alanine transaminase: dat (RGR602_CH01845).
L-1-Pyrroline-3-hydroxy-5-carboxylate => L-erythro-4-Hydroxyglutamate. L-1-Pyrroline-3-hydroxy-5-carboxylate + NAD+ + 2 H2O <=> L-erythro-4-Hydroxyglutamate + NADH + H+ (R04444, EC 1.2.1.88). Catalysed by RHH-type transcriptional regulator, proline utilization regulon repressor / proline dehydrogenase / delta 1-pyrroline-5-carboxylate dehydrogenase: putA.
L-1-Pyrroline-3-hydroxy-5-carboxylate => L-erythro-4-Hydroxyglutamate. L-1-Pyrroline-3-hydroxy-5-carboxylate + NADP+ + 2 H2O <=> L-erythro-4-Hydroxyglutamate + NADPH + H+ (R04445, EC 1.2.1.88). Catalysed by RHH-type transcriptional regulator, proline utilization regulon repressor / proline dehydrogenase / delta 1-pyrroline-5-carboxylate dehydrogenase: putA.
L-Ornithine <=> L-Proline. L-Ornithine <=> L-Proline + Ammonia (R00671, EC 4.3.1.12). Catalysed by ornithine cyclodeaminase: RGR602_PB00420.
Peptide => L-Proline. Peptide + H2O <=> L-Proline + Peptide (R00135, EC 3.4.11.5). Catalysed by proline iminopeptidase: pip-2 (RGR602_PC00696), pip-1 (RGR602_CH01317).

[Compounds on the reference map, across all species]
Peptide; S-Adenosyl-L-methionine; Pyruvate; L-Glutamate; Glyoxylate; L-Arginine; L-Ornithine; Urea; Putrescine; L-Proline; Agmatine; Sarcosine; p-Coumaroyl-CoA; Creatine; Spermidine; 4-Aminobutanoate; Feruloyl-CoA; 5-Aminopentanoate; N-Carbamoylputrescine; L-Aspartate 4-semialdehyde; Nitric oxide; 4-Aminobutyraldehyde; Guanidinoacetate; Spermine; D-Proline; Creatinine; Homocarnosine; 1,3-Diaminopropane; 4-Guanidinobutanoate; N-Carbamoylsarcosine; 5-Amino-2-oxopentanoic acid; S-Adenosylmethioninamine; Hydroxyproline; L-Glutamate 5-semialdehyde; N-Acetyl-L-glutamate 5-semialdehyde; Nopaline; Phosphocreatine; N-Methylhydantoin; 4-Guanidinobutanal; N-Acetylputrescine; 4-Acetamidobutanoate; 4-Guanidinobutanamide; Phosphoguanidinoacetate; L-Glutamyl 5-phosphate; N2-Succinyl-L-arginine; Norspermidine; N2-Succinyl-L-ornithine; 1-Pyrroline-2-carboxylate; 5-Guanidino-2-oxopentanoate; (S)-1-Pyrroline-5-carboxylate; Octopine; L-1-Pyrroline-3-hydroxy-5-carboxylate; trans-3-Hydroxy-L-proline; N-Succinyl-L-glutamate; N-Succinyl-L-glutamate 5-semialdehyde; N(omega)-Hydroxyarginine; N4-Acetylaminobutanal; L-4-Hydroxyglutamate semialdehyde; L-Arginine phosphate; (4R)-4-Hydroxy-2-oxoglutarate; L-erythro-4-Hydroxyglutamate; Feruloylputrescine; gamma-L-Glutamylputrescine; gamma-Glutamyl-gamma-aminobutyraldehyde; 4-(L-gamma-Glutamylamino)butanoate; Carboxyspermidine; Carboxynorspermidine; p-Coumaroylputrescine; cis-3-Hydroxy-L-proline

Name of this pathway: Arginine and proline metabolism - Rhizobium gallicum bv. gallicum
KEGG pathway rga00330
Class: Metabolism > Amino acid metabolism

[Modules complete in this genome]
Polyamine biosynthesis, arginine => ornithine => putrescine (M00134)
Proline biosynthesis, glutamate => proline (M00015)
Proline degradation, proline => glutamate (M00970)

[Related pathways]
Citrate cycle (TCA cycle); Arginine biosynthesis; Alanine, aspartate and glutamate metabolism; Glycine, serine and threonine metabolism; Cysteine and methionine metabolism; Lysine degradation; beta-Alanine metabolism; D-Amino acid metabolism; Glutathione metabolism; Glyoxylate and dicarboxylate metabolism; Butanoate metabolism; Pantothenate and CoA biosynthesis
